Pathway: Arginine biosynthesis - Sphingomonas paucimobilis
KEGG pathway spau00220
Organism: Sphingomonas paucimobilis (Prokaryotes > Bacteria > Alphaproteobacteria > Sphingomonas)
Genes are placed on KEGG's reference pathway by orthology. The organism may not use every step.
Class: Metabolism > Amino acid metabolism

[Ornithine biosynthesis, glutamate => ornithine (module M00028, complete in this genome)]
1. L-Glutamate => N-Acetyl-L-glutamate. Acetyl-CoA + L-Glutamate <=> CoA + N-Acetyl-L-glutamate (R00259, EC 2.3.1.1). Catalysed by glutamate N-acetyltransferase / amino-acid N-acetyltransferase: argJ (DRN02_005480).
2. N-Acetyl-L-glutamate => N-Acetyl-L-glutamate 5-phosphate. ATP + N-Acetyl-L-glutamate <=> ADP + N-Acetyl-L-glutamate 5-phosphate (R02649, EC 2.7.2.8). Catalysed by acetylglutamate kinase: argB (DRN02_012750).
3. N-Acetyl-L-glutamate 5-phosphate => N-Acetyl-L-glutamate 5-semialdehyde. N-Acetyl-L-glutamate 5-semialdehyde + Orthophosphate + NADP+ <=> N-Acetyl-L-glutamate 5-phosphate + NADPH + H+ (R03443, EC 1.2.1.38). Catalysed by N-acetyl-gamma-glutamyl-phosphate reductase: argC (DRN02_001890).
4. N-Acetyl-L-glutamate 5-semialdehyde => N-Acetylornithine. N-Acetylornithine + 2-Oxoglutarate <=> N-Acetyl-L-glutamate 5-semialdehyde + L-Glutamate (R02283, EC 2.6.1.11). Catalysed by acetylornithine/N-succinyldiaminopimelate aminotransferase: DRN02_004610, DRN02_016755.
5. N-Acetylornithine => L-Ornithine. N-Acetylornithine + H2O <=> Acetate + L-Ornithine (R00669, EC 3.5.1.16). Catalysed by acetylornithine deacetylase: argE (DRN02_017450). Alternatively: N-Acetylornithine + L-Glutamate <=> L-Ornithine + N-Acetyl-L-glutamate (R02282, EC 2.3.1.35). Catalysed by glutamate N-acetyltransferase / amino-acid N-acetyltransferase: argJ.

[Arginine biosynthesis, ornithine => arginine (module M00844, complete in this genome)]
1. Carbamoyl phosphate + L-Ornithine => L-Citrulline. Carbamoyl phosphate + L-Ornithine <=> Orthophosphate + L-Citrulline (R01398, EC 2.1.3.3). Catalysed by ornithine carbamoyltransferase: argF (DRN02_016750).
2. L-Citrulline + L-Aspartate => N-(L-Arginino)succinate. ATP + L-Citrulline + L-Aspartate <=> AMP + Diphosphate + N-(L-Arginino)succinate (R01954, EC 6.3.4.5). Catalysed by argininosuccinate synthase: DRN02_012660.
3. N-(L-Arginino)succinate => L-Arginine + Fumarate. N-(L-Arginino)succinate <=> Fumarate + L-Arginine (R01086, EC 4.3.2.1). Catalysed by argininosuccinate lyase: argH (DRN02_012195).

[Ornithine-ammonia cycle (module M00978, partly present)]
1. Ammonia => L-Glutamine. ATP + L-Glutamate + Ammonia <=> ADP + Orthophosphate + L-Glutamine (R00253, EC 6.3.1.2). Catalysed by glutamine synthetase: glnA (DRN02_001110).
2. L-Glutamine => Carbamoyl phosphate. 2 ATP + L-Glutamine + HCO3- + H2O <=> 2 ADP + Orthophosphate + L-Glutamate + Carbamoyl phosphate (R00575, EC 6.3.5.5). Catalysed by carbamoyl-phosphate synthase large subunit: carB (DRN02_006310); carbamoyl-phosphate synthase small subunit: carA (DRN02_006320).
3. Carbamoyl phosphate => L-Citrulline. Reaction R01398 (argF), as in step 1 of module M00844.
4. L-Citrulline => N-(L-Arginino)succinate. Reaction R01954 (DRN02_012660), as in step 2 of module M00844.
5. N-(L-Arginino)succinate => L-Arginine. Reaction R01086 (argH), as in step 3 of module M00844.
6. L-Arginine => CO2 + Ammonia. Reaction R13308. No gene is listed for this step.

[Further reactions]
N-Acetyl-L-citrulline => L-Citrulline. N-Acetyl-L-citrulline + H2O <=> Acetate + L-Citrulline (R09107, EC 3.5.1.16). Catalysed by acetylornithine deacetylase: argE.
L-Glutamate <=> Ammonia. L-Glutamate + NAD+ + H2O <=> 2-Oxoglutarate + Ammonia + NADH + H+ (R00243, EC 1.4.1.2). Catalysed by glutamate dehydrogenase: DRN02_014505.
L-Glutamine => Ammonia. L-Glutamine + H2O <=> L-Glutamate + Ammonia (R00256, EC 3.5.1.2, 6.3.5.5). Catalysed by glutaminase: DRN02_015105; carbamoyl-phosphate synthase large subunit: carB; carbamoyl-phosphate synthase small subunit: carA; phosphoribosylformylglycinamidine synthase subunit PurQ / glutaminase: purQ (DRN02_017185).
2-Oxoglutarate => L-Glutamate. L-Aspartate + 2-Oxoglutarate <=> Oxaloacetate + L-Glutamate (R00355, EC 2.6.1.1). Catalysed by aspartate aminotransferase: DRN02_013750.

[Modules complete in this genome]
Ornithine biosynthesis, glutamate => ornithine (M00028)
Arginine biosynthesis, ornithine => arginine (M00844)
